Carbohydrate metabolism > plastidial glycolysis > enolase
Lonicera japonica, MapMan bin assignment (PLAZA 5.0)

Identifier: 3.12.7
Parent bin: Carbohydrate metabolism > plastidial glycolysis

Genes assigned to this bin (1):
- Lj9C434G14
